Organism: Digitaria exilis
Source: MapMan bin assignment (PLAZA 5.0)

O-galactosyltransferase (10):
Dexi2B01G0005790 Dexi3B01G0037280 Dexi9A01G0004660 Dexi6A01G0002790 Dexi2A01G0006260 Dexi9B01G0004450 Dexi9B01G0004430 Dexi3A01G0035380 Dexi6B01G0002690 DexiUA01G0024920

Subgroup 2 (2):
Dexi6A01G0012430, Dexi6B01G0010650

MapMan bin: Cell wall organisation > cell wall proteins > hydroxyproline-rich glycoprotein activities > arabinogalactan-protein activities > arabinogalactan protein glycosylation
Identifier: 21.4.1.1.5
Parent bin: Cell wall organisation > cell wall proteins > hydroxyproline-rich glycoprotein activities > arabinogalactan-protein activities
Child terms with annotated genes: Cell wall organisation > cell wall proteins > hydroxyproline-rich glycoprotein activities > arabinogalactan-protein activities > arabinogalactan protein glycosylation > hydroxyproline O-galactosyltransferase (GALT) (10); Cell wall organisation > cell wall proteins > hydroxyproline-rich glycoprotein activities > arabinogalactan-protein activities > arabinogalactan protein glycosylation > hydroxyproline-O-galactosyltransferase (HPGT) (2)
